Organism: Marinobacter nauticus. Proteins placed by automatic annotation (unreviewed entries).

Sub-pathway: malonyl-CoA from acetyl-CoA
Step 1 of 1: biotin carboxylase (EC 6.3.4.14). Genes: BEE62_03025 (A0A1M2UV26)
  N(6)-biotinyl-L-lysyl-[protein] + hydrogencarbonate + ATP = N(6)-carboxybiotinyl-L-lysyl-[protein] + ADP + phosphate + H(+) [RHEA:13501]
Step 1 of 1: acetyl-CoA carboxytransferase (EC 2.1.3.15). Genes: accA (BEE62_08230, A0A1M2UXL1), accD (BEE62_10710, A0A1M2UYT3)
  N(6)-carboxybiotinyl-L-lysyl-[protein] + acetyl-CoA = N(6)-biotinyl-L-lysyl-[protein] + malonyl-CoA [RHEA:54728]

Pathway: malonyl-CoA biosynthesis (lipid metabolism) in Marinobacter nauticus.
